DTTP biosynthesis in Holzapfeliella floricola DSM 23037 = JCM 16512

Class: Pyrimidine metabolism. Proteins placed by automatic annotation (unreviewed entries).

Member: thymidylate synthase (EC 2.1.1.45). Genes: thyA (FC86_GL000782, A0A0R2DKH8)
  dUMP + (6R)-5,10-methylene-5,6,7,8-tetrahydrofolate = 7,8-dihydrofolate + dTMP [RHEA:12104]
